(R)-pantothenate biosynthesis in Nonomuraea deserti

Class: Cofactor biosynthesis. Proteins placed by automatic annotation (unreviewed entries).

Sub-pathway: (R)-pantoate from 3-methyl-2-oxobutanoate
Step 1 of 2: 3-methyl-2-oxobutanoate hydroxymethyltransferase (EC 2.1.2.11). Genes: panB (E1292_18275, A0A4R4VGR2)
  (6R)-5,10-methylene-5,6,7,8-tetrahydrofolate + 3-methyl-2-oxobutanoate + H2O = 2-dehydropantoate + (6S)-5,6,7,8-tetrahydrofolate [RHEA:11824]

Sub-pathway: beta-alanine from L-aspartate
Step 1 of 1: aspartate 1-decarboxylase (EC 4.1.1.11). Genes: panD (E1292_08540, A0A4R4VVB5)
  L-aspartate + H(+) = beta-alanine + CO2 [RHEA:19497]

Sub-pathway: (R)-pantothenate from (R)-pantoate and beta-alanine
Step 1 of 1: pantoate--beta-alanine ligase (AMP-forming) (EC 6.3.2.1). Genes: panC (E1292_25610, A0A4R4VHN9)
  (R)-pantoate + beta-alanine + ATP = (R)-pantothenate + AMP + diphosphate + H(+) [RHEA:10912]
